L-tryptophan biosynthesis in Planobispora rosea

Class: Amino-acid biosynthesis. Proteins placed by automatic annotation (unreviewed entries).

Sub-pathway: L-tryptophan from chorismate
Step 1 of 5: anthranilate synthase (EC 4.1.3.27). Genes: Pro02_71260 (A0A8J3S7H9)
  chorismate + L-glutamine = anthranilate + pyruvate + L-glutamate + H(+) [RHEA:21732]
Step 2 of 5: anthranilate phosphoribosyltransferase (EC 2.4.2.18). Genes: trpD (Pro02_75220, A0A8J3S961)
  N-(5-phospho-beta-D-ribosyl)anthranilate + diphosphate = 5-phospho-alpha-D-ribose 1-diphosphate + anthranilate [RHEA:11768]
Step 3 of 5: phosphoribosylanthranilate isomerase (EC 5.3.1.24). Genes: trpF (Pro02_46540, A0A8J3S0D3)
  N-(5-phospho-beta-D-ribosyl)anthranilate = 1-(2-carboxyphenylamino)-1-deoxy-D-ribulose 5-phosphate [RHEA:21540]
Step 4 of 5: indole-3-glycerol-phosphate synthase (EC 4.1.1.48). Genes: trpC1 (Pro02_10370, A0A8J3S016)
  1-(2-carboxyphenylamino)-1-deoxy-D-ribulose 5-phosphate + H(+) = (1S,2R)-1-C-(indol-3-yl)glycerol 3-phosphate + CO2 + H2O [RHEA:23476]
Step 5 of 5: tryptophan synthase (EC 4.2.1.20). Genes: trpA_1 (Pro02_10350, A0A8J3RVM5), trpB (Pro02_10360, A0A8J3RWQ1), trpB (Pro02_63520, A0A8J3S6X6), trpA_2 (Pro02_63530, A0A8J3S736)
  (1S,2R)-1-C-(indol-3-yl)glycerol 3-phosphate + L-serine = D-glyceraldehyde 3-phosphate + L-tryptophan + H2O [RHEA:10532]
